Organism: Magnetofaba australis IT-1. Proteins placed by automatic annotation (unreviewed entries).

Sub-pathway: AMP from ADP
Step 1 of 1: adenylate kinase (EC 2.7.4.3). Genes: adk (MAIT1_04250, A0A1Y2K4W0)
  AMP + ATP = 2 ADP [RHEA:12973]

Pathway: AMP biosynthesis via salvage pathway (purine metabolism) in Magnetofaba australis IT-1.
